EMBL GEMs Fluviicola taffensis DSM 16823: Valine, leucine, and isoleucine metabolism
Organism: Fluviicola taffensis DSM 16823
10 reactions and 6 genes.
The model file names no subsystems; reactions are grouped by the subsystem or pathway that their identifiers have in BiGG, VMH, KEGG or MetaCyc, so a group may be only a fragment of its pathway.

1. 3-hydroxyisobutyryl-CoA hydrolase (3HBCOAHL), EC 3.1.2.4
   H2O + (S)-3-Hydroxyisobutyryl-CoA => Coenzyme A + H+ + 3-Hydroxy-2-methylpropanoate  (cytosol)

2. Acyl CoA dehydrogenase  isobutyryl CoA (ACOADH2), EC 1.3.99.2
   O2 + 2 Isobutyryl-CoA => 2 H2O + 2 2-Methylprop-2-enoyl-CoA  (cytosol)
   Genes: WP_013686905.1 or WP_013687105.1

3. Isoleucine transaminase (ILETA), EC 2.6.1.42
   2-Oxoglutarate + L-Isoleucine <=> (S)-3-Methyl-2-oxopentanoate + L-Glutamate  (cytosol)
   Genes: WP_013688226.1 or WP_043023922.1

4. Leucine transaminase (LEUTA), EC 2.6.1.67
   2-Oxoglutarate + L-Leucine <=> 4-Methyl-2-oxopentanoate + L-Glutamate  (cytosol)
   Genes: WP_013688226.1 or WP_043023922.1

5. L leucine dehydrogenase (LLEUDr), EC 1.4.1.9
   H2O + L-Leucine + Nicotinamide adenine dinucleotide <=> 4-Methyl-2-oxopentanoate + H+ + Nicotinamide adenine dinucleotide - reduced + Ammonium  (cytosol)
   Genes: WP_013688174.1

6. Valine transaminase (VALTA), EC 2.6.1.6
   2-Oxoglutarate + L-Valine <=> 3-Methyl-2-oxobutanoate + L-Glutamate  (cytosol)
   Genes: WP_013688226.1 or WP_043023922.1

7. Valine dehydrogenase (VALDHr), EC 1.4.1.23, 1.4.1.9
   H2O + Nicotinamide adenine dinucleotide + L-Valine <=> 3-Methyl-2-oxobutanoate + H+ + Nicotinamide adenine dinucleotide - reduced + Ammonium  (cytosol)
   Genes: WP_013688174.1

8. L-threonine deaminase (THRD_L), EC 4.3.1.19
   L-Threonine => 2-Oxobutanoate + Ammonium  (cytosol)
   Genes: WP_013688746.1

9. 2-aceto-2-hydroxybutanoate synthase (ACHBS), EC 2.2.1.6
   2-Oxobutanoate + H+ + Pyruvate => (S)-2-Aceto-2-hydroxybutanoate + CO2  (cytosol)

10. Ketol-acid reductoisomerase (2-Acetolactate) (KARA2), EC 1.1.1.86
   (S)-2-Aceto-2-hydroxybutanoate + H+ + Nicotinamide adenine dinucleotide phosphate - reduced <=> (R)-2,3-Dihydroxy-3-methylpentanoate + Nicotinamide adenine dinucleotide phosphate  (cytosol)